Organism: Astatotilapia calliptera. Proteins placed by automatic annotation (unreviewed entries).

Member: glycine hydroxymethyltransferase (EC 2.1.2.1). Genes: SHMT1 (A0A3P8PDW6), SHMT2 (A0A3P8QDH9)
  (6R)-5,10-methylene-5,6,7,8-tetrahydrofolate + glycine + H2O = (6S)-5,6,7,8-tetrahydrofolate + L-serine [RHEA:15481]
Member: methylenetetrahydrofolate reductase (NADPH) (EC 1.5.1.53); methylenetetrahydrofolate reductase [NAD(P)H] (EC 1.5.1.20). Genes: MTHFR (A0A3P8NCE1)
  (6S)-5-methyl-5,6,7,8-tetrahydrofolate + NADP(+) = (6R)-5,10-methylene-5,6,7,8-tetrahydrofolate + NADPH + H(+) [RHEA:19817]
Member: methenyltetrahydrofolate cyclohydrolase (EC 3.5.4.9); formate--tetrahydrofolate ligase (EC 6.3.4.3). Genes: ENSACLG00000003547.2 (A0A3P8NKS8)
  (6R)-5,10-methenyltetrahydrofolate + H2O = (6R)-10-formyltetrahydrofolate + H(+) [RHEA:23700]
  (6S)-5,6,7,8-tetrahydrofolate + formate + ATP = (6R)-10-formyltetrahydrofolate + ADP + phosphate [RHEA:20221]
Other members. Genes: MTHFD1L (A0A3P8QFT7)

Pathway: tetrahydrofolate interconversion (one-carbon metabolism) in Astatotilapia calliptera.
